# Lipid metabolism > lipid A biosynthesis > UDP-N-acetylglucosamine O-acyltransferase (LpxA)

Organism: Chara braunii
Source: MapMan bin assignment (PLAZA 5.0)

Genes assigned to this bin (1):
- CBR_g36936

Identifier: 5.6.1
Parent bin: Lipid metabolism > lipid A biosynthesis
